L-tryptophan degradation via kynurenine pathway in Fusarium ambrosium

Class: Amino-acid degradation. Proteins placed by automatic annotation (unreviewed entries).

Sub-pathway: L-kynurenine from L-tryptophan
Step 2 of 2: arylformamidase (EC 3.5.1.9). Genes: CDV31_009128 (A0A428TWJ6), CDV31_005067 (A0A428ULM9)
  N-formyl-L-kynurenine + H2O = L-kynurenine + formate + H(+) [RHEA:13009]
